Urea degradation in Streptococcus thermophilus

Class: Nitrogen metabolism. Proteins placed by automatic annotation (unreviewed entries).

Sub-pathway: CO(2) and NH(3) from urea (urease route)
Step 1 of 1: urease (EC 3.5.1.5). Genes: ureC (STHERMO_0324, Q6UB24), ureA (NCTC12958_00386, Q6UB26), ureB (STHERMO_0306, Q84I84)
  urea + 2 H2O + H(+) = hydrogencarbonate + 2 NH4(+) [RHEA:20557]
